Lysine biosynthesis - Eremothecium cymbalariae
KEGG pathway erc00300
Organism: Eremothecium cymbalariae (Eukaryotes > Fungi > Ascomycetes > Saccharomycetes)
Derived from the reference map by orthology, which does not show that the pathway is active here.
Only part of this genome's gene assignments is listed here.
Class: Metabolism > Amino acid metabolism

## Lysine biosynthesis, AAA pathway, 2-oxoglutarate => 2-aminoadipate => lysine (module M00030, complete in this genome)
1) 2-Oxoglutarate + Acetyl-CoA => (R)-2-Hydroxybutane-1,2,4-tricarboxylate. Acetyl-CoA + H2O + 2-Oxoglutarate <=> (R)-2-Hydroxybutane-1,2,4-tricarboxylate + CoA (R00271, EC 2.3.3.14). Catalysed by homocitrate synthase: Ecym_8045.
2) (R)-2-Hydroxybutane-1,2,4-tricarboxylate <=> (Z)-But-1-ene-1,2,4-tricarboxylate. (R)-2-Hydroxybutane-1,2,4-tricarboxylate <=> (Z)-But-1-ene-1,2,4-tricarboxylate + H2O (R03444, EC 4.2.1.-). Catalysed by homoaconitase: Ecym_8142.
3) (Z)-But-1-ene-1,2,4-tricarboxylate <=> Homoisocitrate. Homoisocitrate <=> (Z)-But-1-ene-1,2,4-tricarboxylate + H2O (R04371, EC 4.2.1.36). Catalysed by homoaconitate hydratase: Ecym_5123.
4) Homoisocitrate <=> 2-Oxoadipate. Homoisocitrate + NAD+ <=> 2-Oxoadipate + CO2 + NADH + H+ (R01934, EC 1.1.1.87). Catalysed by homoisocitrate dehydrogenase: Ecym_3326.
5) 2-Oxoadipate <=> L-2-Aminoadipate. L-2-Aminoadipate + 2-Oxoglutarate <=> 2-Oxoadipate + L-Glutamate (R01939, EC 2.6.1.39). Catalysed by aromatic amino acid aminotransferase I / 2-aminoadipate transaminase: Ecym_7228.
6) L-2-Aminoadipate => L-2-Aminoadipate adenylate. L-2-Aminoadipate + ATP <=> L-2-Aminoadipate adenylate + Diphosphate (R03098, EC 1.2.1.95). Catalysed by L-2-aminoadipate reductase: Ecym_3457.
7) L-2-Aminoadipate adenylate => alpha-Aminoadipoyl-S-acyl enzyme. L-2-Aminoadipate adenylate + Holo-Lys2 <=> alpha-Aminoadipoyl-S-acyl enzyme + AMP (R04863, EC 1.2.1.95). Catalysed by L-2-aminoadipate reductase: Ecym_3457.
8) alpha-Aminoadipoyl-S-acyl enzyme => L-2-Aminoadipate 6-semialdehyde. alpha-Aminoadipoyl-S-acyl enzyme + NADPH + H+ <=> L-2-Aminoadipate 6-semialdehyde + Holo-Lys2 + NADP+ (R04390, EC 1.2.1.95). Catalysed by L-2-aminoadipate reductase: Ecym_3457.
9) L-2-Aminoadipate 6-semialdehyde <=> N6-(L-1,3-Dicarboxypropyl)-L-lysine. N6-(L-1,3-Dicarboxypropyl)-L-lysine + NADP+ + H2O <=> L-Glutamate + L-2-Aminoadipate 6-semialdehyde + NADPH + H+ (R02315, EC 1.5.1.10). Catalysed by saccharopine dehydrogenase (NADP+, L-glutamate forming): Ecym_7008.
10) N6-(L-1,3-Dicarboxypropyl)-L-lysine <=> L-Lysine. N6-(L-1,3-Dicarboxypropyl)-L-lysine + NAD+ + H2O <=> L-Lysine + 2-Oxoglutarate + NADH + H+ (R00715, EC 1.5.1.7). Catalysed by saccharopine dehydrogenase (NAD+, L-lysine forming): Ecym_5636.

## Further reactions
* L-Aspartate => 4-Phospho-L-aspartate. ATP + L-Aspartate <=> ADP + 4-Phospho-L-aspartate (R00480, EC 2.7.2.4). Catalysed by aspartate kinase: Ecym_4347.
* 4-Phospho-L-aspartate => L-Aspartate 4-semialdehyde. L-Aspartate 4-semialdehyde + Orthophosphate + NADP+ <=> 4-Phospho-L-aspartate + NADPH + H+ (R02291, EC 1.2.1.11). Catalysed by aspartate-semialdehyde dehydrogenase: Ecym_4234.
* L-Homoserine <=> L-Aspartate 4-semialdehyde. L-Homoserine + NAD+ <=> L-Aspartate 4-semialdehyde + NADH + H+ (R01773, EC 1.1.1.3). Catalysed by homoserine dehydrogenase: Ecym_5149.
* L-Homoserine <=> L-Aspartate 4-semialdehyde. L-Homoserine + NADP+ <=> L-Aspartate 4-semialdehyde + NADPH + H+ (R01775, EC 1.1.1.3). Catalysed by homoserine dehydrogenase: Ecym_5149.

## Modules complete in this genome
* Lysine biosynthesis, AAA pathway, 2-oxoglutarate => 2-aminoadipate => lysine (M00030)
* Lysine biosynthesis, 2-oxoglutarate => 2-oxoadipate (M00433)
